A KEGG organism pathway
Organism: Capnocytophaga haemolytica (Prokaryotes > Bacteria > Bacteroidota > Capnocytophaga)
Genes are placed on KEGG's reference pathway by orthology. The organism may not use every step.

[Reactions]
- L-Alanine <=> D-Alanine (R00401, EC 5.1.1.1). Catalysed by alanine racemase: AXF12_07920.
- D-Alanine => D-Alanyl-D-alanine. ATP + 2 D-Alanine <=> ADP + Orthophosphate + D-Alanyl-D-alanine (R01150, EC 6.3.2.4). Catalysed by D-alanine-D-alanine ligase: AXF12_06290.
- D-Glutamine => D-Glutamate. D-Glutamine + H2O <=> D-Glutamate + Ammonia (R01579, EC 3.5.1.2). Catalysed by glutaminase: AXF12_11355.
- D-Glutamate => UDP-N-acetylmuramoyl-L-alanyl-D-glutamate. ATP + UDP-N-acetylmuramoyl-L-alanine + D-Glutamate <=> ADP + Orthophosphate + UDP-N-acetylmuramoyl-L-alanyl-D-glutamate (R02783, EC 6.3.2.9). Catalysed by UDP-N-acetylmuramoylalanine--D-glutamate ligase: AXF12_04325.
- L-Glutamate <=> D-Glutamate (R00260, EC 5.1.1.3). Catalysed by glutamate racemase: AXF12_10455.
- LL-2,6-Diaminoheptanedioate <=> meso-2,6-Diaminoheptanedioate (R02735, EC 5.1.1.7). Catalysed by diaminopimelate epimerase: AXF12_05595.
- meso-2,6-Diaminoheptanedioate => L-Lysine. meso-2,6-Diaminoheptanedioate <=> L-Lysine + CO2 (R00451, EC 4.1.1.20). Catalysed by diaminopimelate decarboxylase: AXF12_08480.

The pathway described above: D-Amino acid metabolism - Capnocytophaga haemolytica
KEGG pathway chg00470
Class: Metabolism > Metabolism of other amino acids
